UDP-alpha-D-glucuronate biosynthesis in Paracoccus tibetensis

Class: Nucleotide-sugar biosynthesis. Proteins placed by automatic annotation (unreviewed entries).

Sub-pathway: UDP-alpha-D-glucuronate from UDP-alpha-D-glucose
Step 1 of 1: UDP-glucose 6-dehydrogenase (EC 1.1.1.22). Genes: SAMN05660710_02276 (A0A1G5HSF3)
  UDP-alpha-D-glucose + 2 NAD(+) + H2O = UDP-alpha-D-glucuronate + 2 NADH + 3 H(+) [RHEA:23596]
